Organism: Lonicera japonica
Source: MapMan bin assignment (PLAZA 5.0)

Genes assigned to this bin (1):
- Lj1C838T10

MapMan bin: Redox homeostasis > tocopherol biosynthesis > tyrosine aminotransferase
Identifier: 10.6.1
Parent bin: Redox homeostasis > tocopherol biosynthesis
